Arachidonic acid metabolism - Heterobasidion irregulare
KEGG pathway hir00590
Organism: Heterobasidion irregulare (Eukaryotes > Fungi > Basidiomycetes > Agaricomycetes)
Derived from the reference map by orthology, which does not show that the pathway is active here.
Only part of this genome's gene assignments is listed here.
Class: Metabolism > Lipid metabolism

[Reactions]
Leukotriene A4 => Leukotriene B4. Leukotriene A4 + H2O <=> Leukotriene B4 (R03057, EC 3.3.2.6). Catalysed by leukotriene-A4 hydrolase: HETIRDRAFT_153339.
Leukotriene C4 => Leukotriene D4. Leukotriene C4 + H2O <=> Leukotriene D4 + L-Glutamate (R09875, EC 3.4.19.14). Catalysed by gamma-glutamyltranspeptidase / glutathione hydrolase / leukotriene-C4 hydrolase: HETIRDRAFT_155010.
14,15-EET => 14,15-DHET. 14,15-EET + H2O <=> 14,15-DHET (R07108, EC 3.3.2.10). Catalysed by soluble epoxide hydrolase / lipid-phosphate phosphatase: HETIRDRAFT_148090, HETIRDRAFT_155125, HETIRDRAFT_156748, HETIRDRAFT_156749, HETIRDRAFT_174637, HETIRDRAFT_63479.
11,12-EET => 11,12-DHET. 11,12-EET + H2O <=> 11,12-DHET (R07109, EC 3.3.2.10). Catalysed by soluble epoxide hydrolase / lipid-phosphate phosphatase: HETIRDRAFT_148090, HETIRDRAFT_155125, HETIRDRAFT_156748, HETIRDRAFT_156749, HETIRDRAFT_174637, HETIRDRAFT_63479.
8,9-EET => 8,9-DHET. 8,9-EET + H2O <=> 8,9-DHET (R07110, EC 3.3.2.10). Catalysed by soluble epoxide hydrolase / lipid-phosphate phosphatase: HETIRDRAFT_148090, HETIRDRAFT_155125, HETIRDRAFT_156748, HETIRDRAFT_156749, HETIRDRAFT_174637, HETIRDRAFT_63479.
5,6-EET => 5,6-DHET. 5,6-EET + H2O <=> 5,6-DHET (R07111, EC 3.3.2.10). Catalysed by soluble epoxide hydrolase / lipid-phosphate phosphatase: HETIRDRAFT_148090, HETIRDRAFT_155125, HETIRDRAFT_156748, HETIRDRAFT_156749, HETIRDRAFT_174637, HETIRDRAFT_63479.
